Reactions with no subsystem in Eggerthella lenta CC82BHI2
Subsystem of AGORA2 Eggerthella lenta CC82BHI2, a genome-scale metabolic model of Eggerthella lenta CC82BHI2, version 2.01. It holds 15 reactions and 122 genes.

1. ATP synthase (four protons for one ATP), EC 3.6.3.14
   ADP [cytosol] + 4 H+ [extracellular space] + phosphate [cytosol] -> ATP [cytosol] + H2O [cytosol] + 3 H+ [cytosol]
   Genes: (Eggerthella_lenta_CC82BHI2.CDS.2281 or Eggerthella_lenta_CC82BHI2.CDS.2281_CDS) and (Eggerthella_lenta_CC82BHI2.CDS.2282 or Eggerthella_lenta_CC82BHI2.CDS.2282_CDS) and unknown genes and (Eggerthella_lenta_CC82BHI2.CDS.2278 or Eggerthella_lenta_CC82BHI2.CDS.2278_CDS) and unknown genes and (Eggerthella_lenta_CC82BHI2.CDS.2279 or Eggerthella_lenta_CC82BHI2.CDS.2279_CDS) and (Eggerthella_lenta_CC82BHI2.CDS.2280 or Eggerthella_lenta_CC82BHI2.CDS.2280_CDS)

2. cytochrome oxidase bd (ubiquinol-8: 2 protons), EC 1.10.3.14
   2 H+ [cytosol] + 0.5 O2 [cytosol] + Ubiquinol-8 [cytosol] -> H2O [cytosol] + 2 H+ [extracellular space] + Ubiquinone-8 [cytosol]
   Genes: ((Eggerthella_lenta_CC82BHI2.CDS.2564_CDS or Eggerthella_lenta_CC82BHI2.CDS.2564) and (Eggerthella_lenta_CC82BHI2.CDS.2565 or Eggerthella_lenta_CC82BHI2.CDS.2565_CDS)) or unknown genes and (Eggerthella_lenta_CC82BHI2.CDS.143 or Eggerthella_lenta_CC82BHI2.CDS.143_CDS or Eggerthella_lenta_CC82BHI2.CDS.2481 or Eggerthella_lenta_CC82BHI2.CDS.1577_CDS or Eggerthella_lenta_CC82BHI2.CDS.1577 or Eggerthella_lenta_CC82BHI2.CDS.2481_CDS) and (Eggerthella_lenta_CC82BHI2.CDS.144_CDS or Eggerthella_lenta_CC82BHI2.CDS.144 or Eggerthella_lenta_CC82BHI2.CDS.1578_CDS or Eggerthella_lenta_CC82BHI2.CDS.1571 or Eggerthella_lenta_CC82BHI2.CDS.1578 or Eggerthella_lenta_CC82BHI2.CDS.1571_CDS) and unknown genes

3. cytochrome oxidase bd (menaquinol-8: 2 protons), EC 1.10.3.12
   2 H+ [cytosol] + Menaquinol 8 [cytosol] + 0.5 O2 [cytosol] -> H2O [cytosol] + 2 H+ [extracellular space] + Menaquinone 8 [cytosol]
   Genes: (Eggerthella_lenta_CC82BHI2.CDS.2565 or Eggerthella_lenta_CC82BHI2.CDS.2565_CDS) or (Eggerthella_lenta_CC82BHI2.CDS.2564 or Eggerthella_lenta_CC82BHI2.CDS.2564_CDS)

4. bio1
   0.0030965 10-Formyltetrahydrofolate + 0.0030965 2-Demethylmenaquinone 8 + 0.0030965 5-Methyltetrahydrofolate + 0.0030965 acyl carrier protein + 0.025011 Peptidoglycan polymer (n subunits) + 0.0030965 Adenosylcobalamin + 0.42793 L-alanine + 0.0030965 S-Adenosyl-L-methionine + 0.2467 L-arginine + 0.20083 L-asparagine + 0.20083 L-aspartate + 40.1102 ATP + 0.0030965 calcium(2+) + 0.0030965 Chloride + 0.010648 cardiolipin (tetraoctadecanoyl, n-C18:0) + 0.010648 cardiolipin (14-methyl-hexadecanoyl, anteiso-C17) + 0.010648 cardiolipin (15-methyl-hexadecanoyl, iso-C17) + 0.0030965 CoA + 0.0030965 Co2+ + 0.084104 CTP + 0.0030965 Cu2+ + 0.076147 L-cysteine + 0.011449 dATP + 0.020588 dCTP + 0.020588 dGTP + DNA replication + 0.011449 dTTP + 0.0030965 FAD + 0.0030965 Fe2+ + 0.0030965 Fe3+ + 0.21909 L-glutamine + 0.21909 L-glutamate + 0.50987 Glycine + 0.001806 glycerol teichoic acid (n=45), linked, unsubstituted + 0.001806 glycerol teichoic acid (n=45), linked, D-ala substituted + 0.001806 glycerol teichoic acid (n=45), linked, glucose substituted + 0.0030965 Reduced glutathione + 0.13541 GTP + 35.5403 H2O + 0.079264 L-histidine + 0.2418 L-isoleucine + 0.0030965 potassium + 0.37539 L-leucine + 0.28544 L-lysine + 0.1278 L-methionine + 0.0030965 magnesium + 0.0030965 Mn2+ + 0.0030965 Menaquinone 8 + 0.0030965 NAD+ + 0.0030965 NADP+ + 0.010648 phosphatidylethanolamine (dioctadecanoyl, n-C18:0) + 0.010648 Phosphatidylethanolamine (14-methyl-hexadecanoyl, anteiso-C17) + 0.010648 Phosphatidylethanolamine (15-methyl-hexadecanoyl, iso-C17) + 0.010648 Phosphatidylglycerol (dioctadecanoyl, n-C18:0) + 0.010648 Phosphatidylglycerol (14-methyl-hexadecanoyl, anteiso-C17) + 0.010648 Phosphatidylglycerol (15-methyl-hexadecanoyl, iso-C17) + 0.15452 L-phenylalanine + 0.0030965 Protoheme + 0.18435 L-proline + Protein biosynthesis + 0.0030965 Putrescine + 0.0030965 Pyridoxal 5-phosphate + 0.0030965 Ubiquinone-8 + 0.0030965 Riboflavin + RNA transcription + 0.17946 L-serine + 0.0030965 Siroheme + 0.0030965 sulfate + 0.0030965 Spermidine + 0.001885 minor teichoic acid (acetylgalactosamine glucose phosphate, n=30) + 0.001806 teichuronic acid (GlcA + GalNac, 45 repeating unit) + 0.0030965 5,6,7,8-Tetrahydrofolate + 0.0030965 Thiamine diphosphate + 0.21107 L-threonine + 0.047202 L-tryptophan + 0.12068 L-tyrosine + 0.025011 Undecaprenyl diphosphate + 0.001806 UDP-D-glucuronate + 0.090832 UTP + 0.35223 L-valine + 0.0030965 Zinc -> 0.025011 Peptidoglycan polymer (n-1 subunits) + 40 ADP + 0.0030965 apoprotein + Produced biomass + 0.0030965 Cobinamide + 0.0030965 5,6-Dimethylbenzimidazole + 40 H+ + 39.9969 phosphate + 0.48459 Diphosphate  (cytosol)

5. Dimethyl sulfoxide reductase (Menaquinol 8), EC 1.8.5.3
   Dimethyl sulfoxide + Menaquinol 8 -> Dimethyl sulfide + H2O + Menaquinone 8  (cytosol)
   Genes: (Eggerthella_lenta_CC82BHI2.CDS.2194 or Eggerthella_lenta_CC82BHI2.CDS.1495 or Eggerthella_lenta_CC82BHI2.CDS.1416 or Eggerthella_lenta_CC82BHI2.CDS.3042 or Eggerthella_lenta_CC82BHI2.CDS.2753 or Eggerthella_lenta_CC82BHI2.CDS.1417 or Eggerthella_lenta_CC82BHI2.CDS.1040_CDS or Eggerthella_lenta_CC82BHI2.CDS.1417_CDS or Eggerthella_lenta_CC82BHI2.CDS.1724 or Eggerthella_lenta_CC82BHI2.CDS.1495_CDS or Eggerthella_lenta_CC82BHI2.CDS.1670_CDS or Eggerthella_lenta_CC82BHI2.CDS.2313_CDS or Eggerthella_lenta_CC82BHI2.CDS.3042_CDS or Eggerthella_lenta_CC82BHI2.CDS.1724_CDS or Eggerthella_lenta_CC82BHI2.CDS.1723 or Eggerthella_lenta_CC82BHI2.CDS.1723_CDS or Eggerthella_lenta_CC82BHI2.CDS.1416_CDS or Eggerthella_lenta_CC82BHI2.CDS.1670 or Eggerthella_lenta_CC82BHI2.CDS.1040 or Eggerthella_lenta_CC82BHI2.CDS.2194_CDS or Eggerthella_lenta_CC82BHI2.CDS.2313 or Eggerthella_lenta_CC82BHI2.CDS.2753_CDS) and (Eggerthella_lenta_CC82BHI2.CDS.1669 or Eggerthella_lenta_CC82BHI2.CDS.1418_CDS or Eggerthella_lenta_CC82BHI2.CDS.2314_CDS or Eggerthella_lenta_CC82BHI2.CDS.2193_CDS or Eggerthella_lenta_CC82BHI2.CDS.1496 or Eggerthella_lenta_CC82BHI2.CDS.1722 or Eggerthella_lenta_CC82BHI2.CDS.2754_CDS or Eggerthella_lenta_CC82BHI2.CDS.2314 or Eggerthella_lenta_CC82BHI2.CDS.2193 or Eggerthella_lenta_CC82BHI2.CDS.2754 or Eggerthella_lenta_CC82BHI2.CDS.1418 or Eggerthella_lenta_CC82BHI2.CDS.1669_CDS or Eggerthella_lenta_CC82BHI2.CDS.1722_CDS or Eggerthella_lenta_CC82BHI2.CDS.1496_CDS) and (Eggerthella_lenta_CC82BHI2.CDS.3003 or Eggerthella_lenta_CC82BHI2.CDS.1474 or Eggerthella_lenta_CC82BHI2.CDS.2195 or Eggerthella_lenta_CC82BHI2.CDS.2751 or Eggerthella_lenta_CC82BHI2.CDS.1725_CDS or Eggerthella_lenta_CC82BHI2.CDS.1474_CDS or Eggerthella_lenta_CC82BHI2.CDS.3033_CDS or Eggerthella_lenta_CC82BHI2.CDS.2996_CDS or Eggerthella_lenta_CC82BHI2.CDS.3196 or Eggerthella_lenta_CC82BHI2.CDS.1425_CDS or Eggerthella_lenta_CC82BHI2.CDS.1725 or Eggerthella_lenta_CC82BHI2.CDS.3185_CDS or Eggerthella_lenta_CC82BHI2.CDS.3201_CDS or Eggerthella_lenta_CC82BHI2.CDS.2195_CDS or Eggerthella_lenta_CC82BHI2.CDS.2996 or Eggerthella_lenta_CC82BHI2.CDS.1782 or Eggerthella_lenta_CC82BHI2.CDS.1414_CDS or Eggerthella_lenta_CC82BHI2.CDS.3201 or Eggerthella_lenta_CC82BHI2.CDS.3192 or Eggerthella_lenta_CC82BHI2.CDS.1455 or Eggerthella_lenta_CC82BHI2.CDS.3192_CDS or Eggerthella_lenta_CC82BHI2.CDS.3196_CDS or Eggerthella_lenta_CC82BHI2.CDS.1695 or Eggerthella_lenta_CC82BHI2.CDS.3003_CDS or Eggerthella_lenta_CC82BHI2.CDS.3033 or Eggerthella_lenta_CC82BHI2.CDS.1425 or Eggerthella_lenta_CC82BHI2.CDS.1782_CDS or Eggerthella_lenta_CC82BHI2.CDS.1455_CDS or Eggerthella_lenta_CC82BHI2.CDS.3163_CDS or Eggerthella_lenta_CC82BHI2.CDS.1414 or Eggerthella_lenta_CC82BHI2.CDS.2751_CDS or Eggerthella_lenta_CC82BHI2.CDS.3185 or Eggerthella_lenta_CC82BHI2.CDS.3163 or Eggerthella_lenta_CC82BHI2.CDS.1695_CDS)

6. Dimethyl sulfoxide reductase (Demethylmenaquinol 8), EC 1.8.5.3
   2-Demethylmenaquinol 8 + Dimethyl sulfoxide -> 2-Demethylmenaquinone 8 + Dimethyl sulfide + H2O  (cytosol)
   Genes: (Eggerthella_lenta_CC82BHI2.CDS.3192 or Eggerthella_lenta_CC82BHI2.CDS.1455 or Eggerthella_lenta_CC82BHI2.CDS.3196_CDS or Eggerthella_lenta_CC82BHI2.CDS.1695 or Eggerthella_lenta_CC82BHI2.CDS.3192_CDS or Eggerthella_lenta_CC82BHI2.CDS.1425 or Eggerthella_lenta_CC82BHI2.CDS.3033 or Eggerthella_lenta_CC82BHI2.CDS.1782_CDS or Eggerthella_lenta_CC82BHI2.CDS.3003_CDS or Eggerthella_lenta_CC82BHI2.CDS.1455_CDS or Eggerthella_lenta_CC82BHI2.CDS.3163_CDS or Eggerthella_lenta_CC82BHI2.CDS.1414 or Eggerthella_lenta_CC82BHI2.CDS.3185 or Eggerthella_lenta_CC82BHI2.CDS.2751_CDS or Eggerthella_lenta_CC82BHI2.CDS.1695_CDS or Eggerthella_lenta_CC82BHI2.CDS.3163 or Eggerthella_lenta_CC82BHI2.CDS.1474 or Eggerthella_lenta_CC82BHI2.CDS.2751 or Eggerthella_lenta_CC82BHI2.CDS.2195 or Eggerthella_lenta_CC82BHI2.CDS.3003 or Eggerthella_lenta_CC82BHI2.CDS.1474_CDS or Eggerthella_lenta_CC82BHI2.CDS.1725_CDS or Eggerthella_lenta_CC82BHI2.CDS.3033_CDS or Eggerthella_lenta_CC82BHI2.CDS.2996_CDS or Eggerthella_lenta_CC82BHI2.CDS.3196 or Eggerthella_lenta_CC82BHI2.CDS.1725 or Eggerthella_lenta_CC82BHI2.CDS.3185_CDS or Eggerthella_lenta_CC82BHI2.CDS.1425_CDS or Eggerthella_lenta_CC82BHI2.CDS.3201_CDS or Eggerthella_lenta_CC82BHI2.CDS.1782 or Eggerthella_lenta_CC82BHI2.CDS.1414_CDS or Eggerthella_lenta_CC82BHI2.CDS.3201 or Eggerthella_lenta_CC82BHI2.CDS.2195_CDS or Eggerthella_lenta_CC82BHI2.CDS.2996) and (Eggerthella_lenta_CC82BHI2.CDS.1418 or Eggerthella_lenta_CC82BHI2.CDS.2754 or Eggerthella_lenta_CC82BHI2.CDS.2314 or Eggerthella_lenta_CC82BHI2.CDS.2193 or Eggerthella_lenta_CC82BHI2.CDS.1496_CDS or Eggerthella_lenta_CC82BHI2.CDS.1722_CDS or Eggerthella_lenta_CC82BHI2.CDS.1669_CDS or Eggerthella_lenta_CC82BHI2.CDS.1418_CDS or Eggerthella_lenta_CC82BHI2.CDS.1669 or Eggerthella_lenta_CC82BHI2.CDS.2754_CDS or Eggerthella_lenta_CC82BHI2.CDS.1722 or Eggerthella_lenta_CC82BHI2.CDS.1496 or Eggerthella_lenta_CC82BHI2.CDS.2193_CDS or Eggerthella_lenta_CC82BHI2.CDS.2314_CDS) and (Eggerthella_lenta_CC82BHI2.CDS.1670_CDS or Eggerthella_lenta_CC82BHI2.CDS.2313_CDS or Eggerthella_lenta_CC82BHI2.CDS.1040_CDS or Eggerthella_lenta_CC82BHI2.CDS.1417_CDS or Eggerthella_lenta_CC82BHI2.CDS.1724 or Eggerthella_lenta_CC82BHI2.CDS.1495_CDS or Eggerthella_lenta_CC82BHI2.CDS.1417 or Eggerthella_lenta_CC82BHI2.CDS.2753 or Eggerthella_lenta_CC82BHI2.CDS.3042 or Eggerthella_lenta_CC82BHI2.CDS.1495 or Eggerthella_lenta_CC82BHI2.CDS.2194 or Eggerthella_lenta_CC82BHI2.CDS.1416 or Eggerthella_lenta_CC82BHI2.CDS.2313 or Eggerthella_lenta_CC82BHI2.CDS.2753_CDS or Eggerthella_lenta_CC82BHI2.CDS.2194_CDS or Eggerthella_lenta_CC82BHI2.CDS.1040 or Eggerthella_lenta_CC82BHI2.CDS.1723_CDS or Eggerthella_lenta_CC82BHI2.CDS.1416_CDS or Eggerthella_lenta_CC82BHI2.CDS.1724_CDS or Eggerthella_lenta_CC82BHI2.CDS.1723 or Eggerthella_lenta_CC82BHI2.CDS.1670 or Eggerthella_lenta_CC82BHI2.CDS.3042_CDS)

7. formate dehydrogenase (quinone-8: 2 protons), EC 1.1.5.6
   Formate [cytosol] + 3 H+ [cytosol] + Ubiquinone-8 [cytosol] -> CO2 [cytosol] + 2 H+ [extracellular space] + Ubiquinol-8 [cytosol]
   Genes: (Eggerthella_lenta_CC82BHI2.CDS.1264_CDS or Eggerthella_lenta_CC82BHI2.CDS.1264) and unknown genes and (Eggerthella_lenta_CC82BHI2.CDS.705 or Eggerthella_lenta_CC82BHI2.CDS.705_CDS) and (Eggerthella_lenta_CC82BHI2.CDS.1041 or Eggerthella_lenta_CC82BHI2.CDS.1041_CDS or Eggerthella_lenta_CC82BHI2.CDS.1042 or Eggerthella_lenta_CC82BHI2.CDS.1042_CDS)

8. flavin reductase (NAD), EC 1.5.1.36, 1.5.1.41
   H+ + NADH + Riboflavin -> NAD+ + Reduced riboflavin  (cytosol)
   Genes: Eggerthella_lenta_CC82BHI2.CDS.1266_CDS or Eggerthella_lenta_CC82BHI2.CDS.1266

9. hydrogenase (ubiquinone-8: 2 protons), EC 1.12.99.6
   Hydrogen [cytosol] + 2 H+ [cytosol] + Ubiquinone-8 [cytosol] -> 2 H+ [extracellular space] + Ubiquinol-8 [cytosol]
   Genes: unknown genes and (Eggerthella_lenta_CC82BHI2.CDS.2565 or Eggerthella_lenta_CC82BHI2.CDS.2565_CDS) and unknown genes

10. Nitrate reductase (Ubiquinol-8), EC 1.7.99.4
   2 H+ [cytosol] + Nitrate [cytosol] + Ubiquinol-8 [cytosol] -> H2O [cytosol] + 2 H+ [extracellular space] + Nitrite [cytosol] + Ubiquinone-8 [cytosol]
   Genes: (Eggerthella_lenta_CC82BHI2.CDS.2181 or Eggerthella_lenta_CC82BHI2.CDS.2181_CDS) or (Eggerthella_lenta_CC82BHI2.CDS.1100_CDS or Eggerthella_lenta_CC82BHI2.CDS.1100) or (unknown gene and (Eggerthella_lenta_CC82BHI2.CDS.1692 or Eggerthella_lenta_CC82BHI2.CDS.2999_CDS or Eggerthella_lenta_CC82BHI2.CDS.3161 or Eggerthella_lenta_CC82BHI2.CDS.2999 or Eggerthella_lenta_CC82BHI2.CDS.1103_CDS or Eggerthella_lenta_CC82BHI2.CDS.1103 or Eggerthella_lenta_CC82BHI2.CDS.3161_CDS or Eggerthella_lenta_CC82BHI2.CDS.1692_CDS) and unknown gene and (Eggerthella_lenta_CC82BHI2.CDS.1099 or Eggerthella_lenta_CC82BHI2.CDS.1099_CDS))

11. nitrite Reductase (NADH), EC 1.7.1.15
   5 H+ + 3 NADH + Nitrite -> 2 H2O + 3 NAD+ + Ammonium  (cytosol)
   Genes: unknown gene and (Eggerthella_lenta_CC82BHI2.CDS.2181_CDS or Eggerthella_lenta_CC82BHI2.CDS.2181) and unknown gene

12. Cytochrome c nitrite reductase, EC 1.7.2.2
   6 Ferricytochrome c + 2 H2O + Ammonium <-> 6 Ferrocytochrome C + 8 H+ + Nitrite  (cytosol)
   Genes: Eggerthella_lenta_CC82BHI2.CDS.2139_CDS or Eggerthella_lenta_CC82BHI2.CDS.2139

13. Nitrate reductase (Menaquinol-8), EC 1.7.99.4
   2 H+ [cytosol] + Menaquinol 8 [cytosol] + Nitrate [cytosol] -> H2O [cytosol] + 2 H+ [extracellular space] + Menaquinone 8 [cytosol] + Nitrite [cytosol]
   Genes: (Eggerthella_lenta_CC82BHI2.CDS.2181_CDS or Eggerthella_lenta_CC82BHI2.CDS.2181) or (Eggerthella_lenta_CC82BHI2.CDS.1100 or Eggerthella_lenta_CC82BHI2.CDS.1100_CDS)

14. Trimethylamine N-oxide reductase (menaquinol 8), EC 1.6.6.9
   H+ + Menaquinol 8 + Trimethylamine N-oxide -> H2O + Menaquinone 8 + trimethylamine  (cytosol)
   Genes: (Eggerthella_lenta_CC82BHI2.CDS.2194_CDS or Eggerthella_lenta_CC82BHI2.CDS.1040 or Eggerthella_lenta_CC82BHI2.CDS.2313 or Eggerthella_lenta_CC82BHI2.CDS.2753_CDS or Eggerthella_lenta_CC82BHI2.CDS.3042_CDS or Eggerthella_lenta_CC82BHI2.CDS.1416_CDS or Eggerthella_lenta_CC82BHI2.CDS.1723_CDS or Eggerthella_lenta_CC82BHI2.CDS.1724_CDS or Eggerthella_lenta_CC82BHI2.CDS.1723 or Eggerthella_lenta_CC82BHI2.CDS.1670 or Eggerthella_lenta_CC82BHI2.CDS.1417_CDS or Eggerthella_lenta_CC82BHI2.CDS.1040_CDS or Eggerthella_lenta_CC82BHI2.CDS.1724 or Eggerthella_lenta_CC82BHI2.CDS.1495_CDS or Eggerthella_lenta_CC82BHI2.CDS.1670_CDS or Eggerthella_lenta_CC82BHI2.CDS.2313_CDS or Eggerthella_lenta_CC82BHI2.CDS.1495 or Eggerthella_lenta_CC82BHI2.CDS.2194 or Eggerthella_lenta_CC82BHI2.CDS.1416 or Eggerthella_lenta_CC82BHI2.CDS.1417 or Eggerthella_lenta_CC82BHI2.CDS.2753 or Eggerthella_lenta_CC82BHI2.CDS.3042) and (Eggerthella_lenta_CC82BHI2.CDS.1496_CDS or Eggerthella_lenta_CC82BHI2.CDS.1722_CDS or Eggerthella_lenta_CC82BHI2.CDS.1669_CDS or Eggerthella_lenta_CC82BHI2.CDS.1418 or Eggerthella_lenta_CC82BHI2.CDS.2193 or Eggerthella_lenta_CC82BHI2.CDS.2314 or Eggerthella_lenta_CC82BHI2.CDS.2754 or Eggerthella_lenta_CC82BHI2.CDS.2193_CDS or Eggerthella_lenta_CC82BHI2.CDS.2314_CDS or Eggerthella_lenta_CC82BHI2.CDS.2754_CDS or Eggerthella_lenta_CC82BHI2.CDS.1722 or Eggerthella_lenta_CC82BHI2.CDS.1496 or Eggerthella_lenta_CC82BHI2.CDS.1418_CDS or Eggerthella_lenta_CC82BHI2.CDS.1669) and (Eggerthella_lenta_CC82BHI2.CDS.3003 or Eggerthella_lenta_CC82BHI2.CDS.1474 or Eggerthella_lenta_CC82BHI2.CDS.2751 or Eggerthella_lenta_CC82BHI2.CDS.2195 or Eggerthella_lenta_CC82BHI2.CDS.1725_CDS or Eggerthella_lenta_CC82BHI2.CDS.1474_CDS or Eggerthella_lenta_CC82BHI2.CDS.3033_CDS or Eggerthella_lenta_CC82BHI2.CDS.2996_CDS or Eggerthella_lenta_CC82BHI2.CDS.3196 or Eggerthella_lenta_CC82BHI2.CDS.1425_CDS or Eggerthella_lenta_CC82BHI2.CDS.1725 or Eggerthella_lenta_CC82BHI2.CDS.3185_CDS or Eggerthella_lenta_CC82BHI2.CDS.3201_CDS or Eggerthella_lenta_CC82BHI2.CDS.2195_CDS or Eggerthella_lenta_CC82BHI2.CDS.2996 or Eggerthella_lenta_CC82BHI2.CDS.3201 or Eggerthella_lenta_CC82BHI2.CDS.1782 or Eggerthella_lenta_CC82BHI2.CDS.1414_CDS or Eggerthella_lenta_CC82BHI2.CDS.3192 or Eggerthella_lenta_CC82BHI2.CDS.1455 or Eggerthella_lenta_CC82BHI2.CDS.3192_CDS or Eggerthella_lenta_CC82BHI2.CDS.3196_CDS or Eggerthella_lenta_CC82BHI2.CDS.1695 or Eggerthella_lenta_CC82BHI2.CDS.3003_CDS or Eggerthella_lenta_CC82BHI2.CDS.1425 or Eggerthella_lenta_CC82BHI2.CDS.3033 or Eggerthella_lenta_CC82BHI2.CDS.1782_CDS or Eggerthella_lenta_CC82BHI2.CDS.1455_CDS or Eggerthella_lenta_CC82BHI2.CDS.3163_CDS or Eggerthella_lenta_CC82BHI2.CDS.1414 or Eggerthella_lenta_CC82BHI2.CDS.2751_CDS or Eggerthella_lenta_CC82BHI2.CDS.3185 or Eggerthella_lenta_CC82BHI2.CDS.3163 or Eggerthella_lenta_CC82BHI2.CDS.1695_CDS)

15. Trimethylamine N-oxide reductase (demethylmenaquinol 8), EC 1.6.6.9
   2-Demethylmenaquinol 8 + H+ + Trimethylamine N-oxide -> 2-Demethylmenaquinone 8 + H2O + trimethylamine  (cytosol)
   Genes: (Eggerthella_lenta_CC82BHI2.CDS.1040 or Eggerthella_lenta_CC82BHI2.CDS.2194_CDS or Eggerthella_lenta_CC82BHI2.CDS.2313 or Eggerthella_lenta_CC82BHI2.CDS.2753_CDS or Eggerthella_lenta_CC82BHI2.CDS.3042_CDS or Eggerthella_lenta_CC82BHI2.CDS.1724_CDS or Eggerthella_lenta_CC82BHI2.CDS.1723 or Eggerthella_lenta_CC82BHI2.CDS.1416_CDS or Eggerthella_lenta_CC82BHI2.CDS.1723_CDS or Eggerthella_lenta_CC82BHI2.CDS.1670 or Eggerthella_lenta_CC82BHI2.CDS.1417_CDS or Eggerthella_lenta_CC82BHI2.CDS.1040_CDS or Eggerthella_lenta_CC82BHI2.CDS.1724 or Eggerthella_lenta_CC82BHI2.CDS.1495_CDS or Eggerthella_lenta_CC82BHI2.CDS.1670_CDS or Eggerthella_lenta_CC82BHI2.CDS.2313_CDS or Eggerthella_lenta_CC82BHI2.CDS.2194 or Eggerthella_lenta_CC82BHI2.CDS.1495 or Eggerthella_lenta_CC82BHI2.CDS.1416 or Eggerthella_lenta_CC82BHI2.CDS.3042 or Eggerthella_lenta_CC82BHI2.CDS.2753 or Eggerthella_lenta_CC82BHI2.CDS.1417) and (Eggerthella_lenta_CC82BHI2.CDS.2754_CDS or Eggerthella_lenta_CC82BHI2.CDS.1722 or Eggerthella_lenta_CC82BHI2.CDS.1496 or Eggerthella_lenta_CC82BHI2.CDS.2193_CDS or Eggerthella_lenta_CC82BHI2.CDS.2314_CDS or Eggerthella_lenta_CC82BHI2.CDS.1418_CDS or Eggerthella_lenta_CC82BHI2.CDS.1669 or Eggerthella_lenta_CC82BHI2.CDS.1496_CDS or Eggerthella_lenta_CC82BHI2.CDS.1722_CDS or Eggerthella_lenta_CC82BHI2.CDS.1669_CDS or Eggerthella_lenta_CC82BHI2.CDS.1418 or Eggerthella_lenta_CC82BHI2.CDS.2193 or Eggerthella_lenta_CC82BHI2.CDS.2314 or Eggerthella_lenta_CC82BHI2.CDS.2754) and (Eggerthella_lenta_CC82BHI2.CDS.1695_CDS or Eggerthella_lenta_CC82BHI2.CDS.3163 or Eggerthella_lenta_CC82BHI2.CDS.3185 or Eggerthella_lenta_CC82BHI2.CDS.2751_CDS or Eggerthella_lenta_CC82BHI2.CDS.1414 or Eggerthella_lenta_CC82BHI2.CDS.3163_CDS or Eggerthella_lenta_CC82BHI2.CDS.1455_CDS or Eggerthella_lenta_CC82BHI2.CDS.1782_CDS or Eggerthella_lenta_CC82BHI2.CDS.3033 or Eggerthella_lenta_CC82BHI2.CDS.1425 or Eggerthella_lenta_CC82BHI2.CDS.3003_CDS or Eggerthella_lenta_CC82BHI2.CDS.1695 or Eggerthella_lenta_CC82BHI2.CDS.3196_CDS or Eggerthella_lenta_CC82BHI2.CDS.3192_CDS or Eggerthella_lenta_CC82BHI2.CDS.1455 or Eggerthella_lenta_CC82BHI2.CDS.3192 or Eggerthella_lenta_CC82BHI2.CDS.1782 or Eggerthella_lenta_CC82BHI2.CDS.3201 or Eggerthella_lenta_CC82BHI2.CDS.1414_CDS or Eggerthella_lenta_CC82BHI2.CDS.2996 or Eggerthella_lenta_CC82BHI2.CDS.2195_CDS or Eggerthella_lenta_CC82BHI2.CDS.3201_CDS or Eggerthella_lenta_CC82BHI2.CDS.3185_CDS or Eggerthella_lenta_CC82BHI2.CDS.1725 or Eggerthella_lenta_CC82BHI2.CDS.1425_CDS or Eggerthella_lenta_CC82BHI2.CDS.3196 or Eggerthella_lenta_CC82BHI2.CDS.2996_CDS or Eggerthella_lenta_CC82BHI2.CDS.3033_CDS or Eggerthella_lenta_CC82BHI2.CDS.1474_CDS or Eggerthella_lenta_CC82BHI2.CDS.1725_CDS or Eggerthella_lenta_CC82BHI2.CDS.2751 or Eggerthella_lenta_CC82BHI2.CDS.2195 or Eggerthella_lenta_CC82BHI2.CDS.1474 or Eggerthella_lenta_CC82BHI2.CDS.3003)